Pathway: Viral life cycle - HIV-1 - Hydrocarboniclastica marina
KEGG pathway hmi03250
Organism: Hydrocarboniclastica marina (Prokaryotes > Bacteria > other Gammaproteobacteria > Hydrocarboniclastica)
Derived from the reference map by orthology, which does not show that the pathway is active here.
Class: Genetic Information Processing > Information processing in viruses

## Genes
- soil367_12950: peptidyl-prolyl cis-trans isomerase [K03767; EC 5.2.1.8]
